Pathway: Sulfur metabolism - Nocardia nova
KEGG pathway nno00920
Organism: Nocardia nova (Prokaryotes > Bacteria > Actinomycetota > Nocardia)
Genes are placed on KEGG's reference pathway by orthology. The organism may not use every step.
Class: Metabolism > Energy metabolism

Sulfur is an essential element for life and the metabolism of organic sulfur compounds plays an important role in the global sulfur cycle. Sulfur occurs in various oxidation states ranging from +6 in sulfate to -2 in sulfide (H2S). Sulfate reduction can occur in both an energy consuming assimilatory pathway and an energy producing dissimilatory pathway. The assimilatory pathway, which is found in a wide range of organisms, produces reduced sulfur compounds for the biosynthesis of S-containing amino acids and does not lead to direct excretion of sulfide. In the dissimilatory pathway, which is restricted to obligatory anaerobic bacterial and archaeal lineages, sulfate (or sulfur) is the terminal electron acceptor of the respiratory chain producing large quantities of inorganic sulfide. Both pathways start from the activation of sulfate by reaction with ATP to form adenylyl sulfate (APS). In the assimilatory pathway APS is converted to 3'-phosphoadenylyl sulfate (PAPS) and then reduced to sulfite, and sulfite is further reduced to sulfide by the assimilatory sulfite reductase. In the dissimilatory pathway APS is directly reduced to sulfite, and sulfite is further reduced to sulfide by the dissimilatory sulfite reductase. The capacity for oxidation of sulfur is quite widespread among bacteria and archaea, comprising phototrophs and chemolithoautotrophs. The SOX (sulfur-oxidation) system is a well-known sulfur oxidation pathway and is found in both photosynthetic and non-photosynthetic sulfur-oxidizing bacteria. Green sulfur bacteria and purple sulfur bacteria carry out anoxygenic photosynthesis with reduced sulfur compounds such as sulfide and elemental sulfur, as well as thiosulfate (in some species with the SOX system), as the electron donor for photoautotrophic growth. In some chemolithoautotrophic sulfur oxidizers (such as Thiobacillus denitrificans), it has been suggested that dissimilatory sulfur reduction enzymes operate in the reverse direction, forming a sulfur oxidation pathway from sulfite to APS and then to sulfate.

## Assimilatory sulfate reduction, sulfate => H2S (module M00176, complete in this genome)
Step 1: Sulfate <=> Adenylyl sulfate. ATP + Sulfate <=> Diphosphate + Adenylyl sulfate (R00529, EC 2.7.7.4). Catalysed by bifunctional enzyme CysN/CysC: cysNC1 (NONO_c23140); sulfate adenylyltransferase subunit 1: cysNC2 (NONO_c58350); sulfate adenylyltransferase subunit 2: cysD1 (NONO_c23130), cysD2 (NONO_c58340).
Step 2: Adenylyl sulfate => 3'-Phosphoadenylyl sulfate. ATP + Adenylyl sulfate <=> ADP + 3'-Phosphoadenylyl sulfate (R00509, EC 2.7.1.25). Catalysed by bifunctional enzyme CysN/CysC: cysNC1.
Step 3: 3'-Phosphoadenylyl sulfate => Sulfite. Thioredoxin + 3'-Phosphoadenylyl sulfate <=> Thioredoxin disulfide + Sulfite + Adenosine 3',5'-bisphosphate (R02021, EC 1.8.4.8). Catalysed by phosphoadenosine phosphosulfate reductase: cysH (NONO_c58330).
Step 4: Sulfite <=> Hydrogen sulfide. Hydrogen sulfide + 3 NADP+ + 3 H2O <=> Sulfite + 3 NADPH + 3 H+ (R00858, EC 1.8.1.2). Catalysed by sulfite reductase (NADPH) flavoprotein alpha-component: NONO_c69720, NONO_c49430. Alternatively: Hydrogen sulfide + 6 Oxidized ferredoxin + 3 H2O <=> Sulfite + 6 Reduced ferredoxin + 6 H+ (R00859, EC 1.8.7.1). Catalysed by sulfite reductase (ferredoxin): sir (NONO_c58320).

## Further reactions
* O-Acetyl-L-serine + Hydrogen sulfide => L-Cysteine. O-Acetyl-L-serine + Hydrogen sulfide <=> L-Cysteine + Acetate (R00897, EC 2.5.1.47). Catalysed by cysteine synthase: NONO_c69940.
* 3'-Phosphoadenylyl sulfate => Adenylyl sulfate. 3'-Phosphoadenylyl sulfate + H2O <=> Adenylyl sulfate + Orthophosphate (R00508, EC 3.1.3.7). Catalysed by 3'(2'), 5'-bisphosphate nucleotidase: NONO_c43270; bifunctional oligoribonuclease and PAP phosphatase NrnA: NONO_c54970.
* O-Succinyl-L-homoserine + Hydrogen sulfide => Succinate + L-Homocysteine. O-Succinyl-L-homoserine + Hydrogen sulfide <=> L-Homocysteine + Succinate (R01288, EC 2.5.1.48, 2.5.1.-). Catalysed by cystathionine gamma-synthase: metB (NONO_c65670); O-succinylhomoserine sulfhydrylase: NONO_c72270.
* Thiosulfate => Sulfite. Thiosulfate + Cyanide ion <=> Sulfite + Thiocyanate (R01931, EC 2.8.1.1). Catalysed by thiosulfate/3-mercaptopyruvate sulfurtransferase: NONO_c06180, NONO_c11490, NONO_c11890, NONO_c30730.
* L-Homoserine => O-Succinyl-L-homoserine. Succinyl-CoA + L-Homoserine <=> CoA + O-Succinyl-L-homoserine (R01777, EC 2.3.1.46). Catalysed by homoserine O-acetyltransferase/O-succinyltransferase: metX (NONO_c10620).
* Alkanesulfonate => Sulfite. Alkanesulfonate + Reduced FMN + Oxygen <=> Aldehyde + FMN + Sulfite + H2O (R07210, EC 1.14.14.5). Catalysed by FMN reductase: NONO_c44750; alkanesulfonate monooxygenase: NONO_c02470, NONO_c30710, NONO_c30750, NONO_c48410, NONO_c48420, ssuD (NONO_c67110).
* Dimethyl sulfone => Methanesulfonic acid. Dimethyl sulfone + 2 Reduced FMN + 2 Oxygen <=> Methanesulfonic acid + Formaldehyde + 2 FMN + 2 H2O (R10203, EC 1.14.14.35). Catalysed by dimethylsulfone monooxygenase: NONO_c02540.
* Methanesulfonic acid => Sulfite. Methanesulfonic acid + Reduced FMN + Oxygen <=> FMN + Sulfite + H2O + Formaldehyde (R10206, EC 1.14.14.34, 1.14.14.5). Catalysed by FMN reductase: NONO_c44750; alkanesulfonate monooxygenase: NONO_c02470, NONO_c30710, NONO_c30750, NONO_c48410, NONO_c48420, ssuD.

## Other genes on the map
* NONO_c58490: sulfate ABC transporter, sulfate-binding protein [K23163]
* cysT (NONO_c58480): sulfate ABC transporter, permease protein CysT [K02046]
* cysW (NONO_c58470): sulfate ABC transporter, permease protein CysW [K02047]
* cysA (NONO_c58460): sulfate/thiosulfate import ATP-binding protein CysA [K02045; EC 7.3.2.3]
* NONO_c48390: putative aliphatic sulfonates transporter substrate-binding protein [K15553]
* NONO_c48460: putative ABC transporter, substrate-binding protein [K15553]
* NONO_c73130: putative ABC transporter, substrate binding protein [K15553]
* NONO_c47030: putative ABC transporter, substrate-binding protein [K15553]
* NONO_c02740: putative ABC transporter, substrate-binding protein [K15553]
* NONO_c48450: putative aliphatic sulfonates transport permease protein SsuC [K15554]
* NONO_c73120: putative ABC transporter, permease [K15554]
* NONO_c02730: putative ABC transporter, permease [K15554]
* NONO_c47020: putative ABC transporter, membrane protein [K15554]
* NONO_c48440: putative aliphatic sulfonates import ATP-binding protein SsuB [K15555; EC 7.6.2.14]
* NONO_c73110: putative ABC transporter, ATP-binding protein [K15555; EC 7.6.2.14]
* NONO_c02720: putative ABC transporter, ATP-binding protein [K15555; EC 7.6.2.14]
* NONO_c47010: putative ABC transporter, ATP-binding protein [K15555; EC 7.6.2.14]

## Modules complete in this genome
* Assimilatory sulfate reduction, sulfate => H2S (M00176)
